# Fructose and mannose metabolism - Fundicoccus culcitae
KEGG pathway fct00051
Organism: Fundicoccus culcitae (Prokaryotes > Bacteria > Bacilli > Fundicoccus)
Derived from the reference map by orthology, which does not show that the pathway is active here.
Class: Metabolism > Carbohydrate metabolism

GDP-Man biosynthesis, Fru-6P => GDP-Man (module M01000, partly present):
1. D-Fructose 6-phosphate <=> D-Mannose 6-phosphate. D-Mannose 6-phosphate <=> D-Fructose 6-phosphate (R00772, EC 5.3.1.8). Catalysed by mannose-6-phosphate isomerase: manA (NRE15_07260), manA (NRE15_08840).
2. D-Mannose 6-phosphate <=> D-Mannose 1-phosphate (R01818, EC 5.4.2.8). Catalysed by phosphomannomutase: NRE15_05335.
3. D-Mannose 1-phosphate => GDP-mannose. Reaction R00885. No gene is listed for this step.

Further reactions:
* D-Fructose => D-Fructose 6-phosphate. ATP + D-Fructose <=> ADP + D-Fructose 6-phosphate (R00760, EC 2.7.1.4). Catalysed by fructokinase: NRE15_11560, NRE15_13260.
* D-Fructose 6-phosphate => D-Fructose 1,6-bisphosphate. ATP + D-Fructose 6-phosphate <=> ADP + D-Fructose 1,6-bisphosphate (R00756, EC 2.7.1.11). Catalysed by 6-phosphofructokinase 1: pfkA (NRE15_02580).
* D-Fructose 1,6-bisphosphate => D-Fructose 6-phosphate. D-Fructose 1,6-bisphosphate + H2O <=> D-Fructose 6-phosphate + Orthophosphate (R00762, EC 3.1.3.11). Catalysed by fructose-1,6-bisphosphatase III: NRE15_08880.
* D-Glyceraldehyde 3-phosphate <=> Glycerone phosphate (R01015, EC 5.3.1.1). Catalysed by triosephosphate isomerase (TIM): tpiA (NRE15_00635).
* D-Fructose 1-phosphate => D-Fructose 1,6-bisphosphate. ATP + D-Fructose 1-phosphate <=> ADP + D-Fructose 1,6-bisphosphate (R13203, EC 2.7.1.56). Catalysed by 1-phosphofructokinase: pfkB (NRE15_08720), pfkB (NRE15_10385).
* D-Fructose => D-Fructose 1-phosphate. Protein N(pi)-phospho-L-histidine + D-Fructose <=> Protein histidine + D-Fructose 1-phosphate (R03232, EC 2.7.1.202). Catalysed by fructose PTS system EIIBC or EIIC component: NRE15_10390.
* D-Mannose => D-Mannose 6-phosphate. Protein N(pi)-phospho-L-histidine + D-Mannose <=> Protein histidine + D-Mannose 6-phosphate (R02630, EC 2.7.1.191). Catalysed by mannose PTS system EIIA component: NRE15_05870, NRE15_10955; mannose PTS system EIIBCA component: NRE15_07270.
* alpha-D-Glucose <=> D-Fructose (R00878, EC 5.3.1.5). Catalysed by xylose isomerase: xylA (NRE15_06900).
* D-Mannitol 1-phosphate <=> D-Fructose 6-phosphate. D-Mannitol 1-phosphate + NAD+ <=> D-Fructose 6-phosphate + NADH + H+ (R00758, EC 1.1.1.17). Catalysed by mannitol-1-phosphate 5-dehydrogenase: NRE15_04970.
* Mannitol => D-Mannitol 1-phosphate. Protein N(pi)-phospho-L-histidine + Mannitol <=> Protein histidine + D-Mannitol 1-phosphate (R02704, EC 2.7.1.197). Catalysed by mannitol PTS system EIIA component: NRE15_04975; mannitol PTS system EIICBA or EIICB component: NRE15_04985.
